A KEGG organism pathway
Organism: Capnocytophaga haemolytica (Prokaryotes > Bacteria > Bacteroidota > Capnocytophaga)
The steps and any description are KEGG's general ones. This genome's genes are matched to them by orthology.

[Reaction sequence 1]
Step 1: D-Galactose <=> alpha-D-Galactose (R10619, EC 5.1.3.3). Catalysed by aldose 1-epimerase: AXF12_08240, AXF12_11575, AXF12_05085.
Step 2: alpha-D-Galactose => alpha-D-Galactose 1-phosphate. ATP + alpha-D-Galactose <=> ADP + alpha-D-Galactose 1-phosphate (R01092, EC 2.7.1.6). Catalysed by galactokinase: AXF12_05080.
Step 3: alpha-D-Galactose 1-phosphate + UDP-glucose <=> UDP-alpha-D-galactose + D-Glucose 1-phosphate. UDP-glucose + alpha-D-Galactose 1-phosphate <=> D-Glucose 1-phosphate + UDP-alpha-D-galactose (R00955, EC 2.7.7.12). Catalysed by UDPglucose--hexose-1-phosphate uridylyltransferase: AXF12_05090.
Step 4: UDP-alpha-D-galactose <=> UDP-glucose. UDP-glucose <=> UDP-alpha-D-galactose (R00291, EC 5.1.3.2). Catalysed by UDP-glucose 4-epimerase: AXF12_03150, AXF12_01965.

[Further reactions]
* D-Tagatose 6-phosphate <=> D-Tagatose 1,6-bisphosphate. D-Tagatose 6-phosphate + ATP <=> D-Tagatose 1,6-bisphosphate + ADP (R03236, EC 2.7.1.11). Catalysed by 6-phosphofructokinase 1: AXF12_05455.
* D-Tagatose 6-phosphate <=> D-Tagatose 1,6-bisphosphate. CTP + D-Tagatose 6-phosphate <=> CDP + D-Tagatose 1,6-bisphosphate (R03237, EC 2.7.1.11). Catalysed by 6-phosphofructokinase 1: AXF12_05455.
* D-Tagatose 6-phosphate <=> D-Tagatose 1,6-bisphosphate. UTP + D-Tagatose 6-phosphate <=> UDP + D-Tagatose 1,6-bisphosphate (R03238, EC 2.7.1.11). Catalysed by 6-phosphofructokinase 1: AXF12_05455.
* D-Tagatose 6-phosphate <=> D-Tagatose 1,6-bisphosphate. ITP + D-Tagatose 6-phosphate <=> IDP + D-Tagatose 1,6-bisphosphate (R03239, EC 2.7.1.11). Catalysed by 6-phosphofructokinase 1: AXF12_05455.
* Lactose => alpha-D-Glucose + D-Galactose. Lactose + H2O <=> alpha-D-Glucose + D-Galactose (R01678, EC 3.2.1.23). Catalysed by beta-galactosidase: AXF12_10785, AXF12_09400, AXF12_02495.
* Galactan => D-Galactose. Galactan + H2O <=> D-Galactose + Galactan (R01105, EC 3.2.1.23). Catalysed by beta-galactosidase: AXF12_10785, AXF12_09400, AXF12_02495; beta-galactosidase: AXF12_10790.
* Sucrose => D-Glucose + D-Fructose. Sucrose + H2O <=> D-Fructose + D-Glucose (R00801, EC 3.2.1.26). Catalysed by beta-fructofuranosidase: AXF12_08665.
* Raffinose => Melibiose. Raffinose + H2O <=> Melibiose + D-Fructose (R02410, EC 3.2.1.26). Catalysed by beta-fructofuranosidase: AXF12_08665.
* Stachyose => D-Gal alpha 1->6D-Gal alpha 1->6D-Glucose. Stachyose + H2O <=> D-Gal alpha 1->6D-Gal alpha 1->6D-Glucose + D-Fructose (R03635, EC 3.2.1.26). Catalysed by beta-fructofuranosidase: AXF12_08665.
* D-Glucose 1-phosphate <=> alpha-D-Glucose 6-phosphate (R00959, EC 5.4.2.2). Catalysed by phosphoglucomutase: AXF12_08590.

Name of this pathway: Galactose metabolism - Capnocytophaga haemolytica
KEGG pathway chg00052
Class: Metabolism > Carbohydrate metabolism

[Modules complete in this genome]
* Galactose degradation, Leloir pathway, galactose => alpha-D-glucose-1P (M00632)
* UDP-Gal biosynthesis, Gal => UDP-Gal (M00554)
